Terpenoid backbone biosynthesis - Helicobacter winghamensis
KEGG pathway hwi00900
Organism: Helicobacter winghamensis (Prokaryotes > Bacteria > Campylobacterota > Helicobacter)
Projected from a reference pathway through KEGG orthologs, so not all of it need apply to this organism.
Class: Metabolism > Metabolism of terpenoids and polyketides

Terpenoids, also known as isoprenoids, are a large class of natural products consisting of isoprene (C5) units. There are two biosynthetic pathways, the mevalonate pathway and the non-mevalonate pathway or the MEP/DOXP pathway, for the terpenoid building blocks: isopentenyl diphosphate (IPP) and dimethylallyl diphosphate (DMAPP). The action of prenyltransferases then generates higher-order building blocks: geranyl diphosphate (GPP), farsenyl diphosphate (FPP), and geranylgeranyl diphosphate (GGPP), which are the precursors of monoterpenoids (C10), sesquiterpenoids (C15), and diterpenoids (C20), respectively. Condensation of these building blocks gives rise to the precursors of sterols (C30) and carotenoids (C40). The MEP/DOXP pathway is absent in higher animals and fungi, but in green plants the MEP/DOXP and mevalonate pathways co-exist in separate cellular compartments. The MEP/DOXP pathway, operating in the plastids, is responsible for the formation of essential oil monoterpenes and linalyl acetate, some sesquiterpenes, diterpenes, and carotenoids and phytol. The mevalonate pathway, operating in the cytosol, gives rise to triterpenes, sterols, and most sesquiterpenes.

[C5 isoprenoid biosynthesis, non-mevalonate pathway (module M00096, partly present)]
1) D-Glyceraldehyde 3-phosphate + Pyruvate <=> 1-Deoxy-D-xylulose 5-phosphate. Pyruvate + D-Glyceraldehyde 3-phosphate <=> 1-Deoxy-D-xylulose 5-phosphate + CO2 (R05636, EC 2.2.1.7). Catalysed by 1-deoxy-D-xylulose-5-phosphate synthase: A0Z60_01835.
2) 1-Deoxy-D-xylulose 5-phosphate => 2-C-Methyl-D-erythritol 4-phosphate. 2-C-Methyl-D-erythritol 4-phosphate + NADP+ <=> 1-Deoxy-D-xylulose 5-phosphate + NADPH + H+ (R05688, EC 1.1.1.267). Catalysed by 1-deoxy-D-xylulose-5-phosphate reductoisomerase: A0Z60_06470.
3) 2-C-Methyl-D-erythritol 4-phosphate => 4-(Cytidine 5'-diphospho)-2-C-methyl-D-erythritol. 2-C-Methyl-D-erythritol 4-phosphate + CTP <=> 4-(Cytidine 5'-diphospho)-2-C-methyl-D-erythritol + Diphosphate (R05633, EC 2.7.7.60). Catalysed by 2-C-methyl-D-erythritol 4-phosphate cytidylyltransferase / 2-C-methyl-D-erythritol 2,4-cyclodiphosphate synthase: A0Z60_02930.
4) 4-(Cytidine 5'-diphospho)-2-C-methyl-D-erythritol => 2-Phospho-4-(cytidine 5'-diphospho)-2-C-methyl-D-erythritol. 4-(Cytidine 5'-diphospho)-2-C-methyl-D-erythritol + ATP <=> 2-Phospho-4-(cytidine 5'-diphospho)-2-C-methyl-D-erythritol + ADP (R05634, EC 2.7.1.148). Catalysed by 4-diphosphocytidyl-2-C-methyl-D-erythritol kinase: A0Z60_03470.
5) 2-Phospho-4-(cytidine 5'-diphospho)-2-C-methyl-D-erythritol => 2-C-Methyl-D-erythritol 2,4-cyclodiphosphate. 2-Phospho-4-(cytidine 5'-diphospho)-2-C-methyl-D-erythritol <=> 2-C-Methyl-D-erythritol 2,4-cyclodiphosphate + CMP (R05637, EC 4.6.1.12). Catalysed by 2-C-methyl-D-erythritol 4-phosphate cytidylyltransferase / 2-C-methyl-D-erythritol 2,4-cyclodiphosphate synthase: A0Z60_02930.
6) 2-C-Methyl-D-erythritol 2,4-cyclodiphosphate => 1-Hydroxy-2-methyl-2-butenyl 4-diphosphate. 2-C-Methyl-D-erythritol 2,4-cyclodiphosphate + 2 Reduced ferredoxin <=> 1-Hydroxy-2-methyl-2-butenyl 4-diphosphate + H2O + 2 Oxidized ferredoxin (R08689, EC 1.17.7.1). Catalysed by (E)-4-hydroxy-3-methylbut-2-enyl-diphosphate synthase: ispG (A0Z60_01215). Alternatively: 1-Hydroxy-2-methyl-2-butenyl 4-diphosphate + H2O + Oxidized flavodoxin <=> 2-C-Methyl-D-erythritol 2,4-cyclodiphosphate + Reduced flavodoxin (R10859, EC 1.17.7.3). Catalysed by (E)-4-hydroxy-3-methylbut-2-enyl-diphosphate synthase: ispG.
7) 1-Hydroxy-2-methyl-2-butenyl 4-diphosphate => Isopentenyl diphosphate. 1-Hydroxy-2-methyl-2-butenyl 4-diphosphate + 2 Reduced ferredoxin + 2 H+ <=> Isopentenyl diphosphate + 2 Oxidized ferredoxin + H2O (R05884, EC 1.17.7.4). Catalysed by 4-hydroxy-3-methylbut-2-en-1-yl diphosphate reductase: A0Z60_04925.
8) Isopentenyl diphosphate <=> Dimethylallyl diphosphate. Reaction R01123. No gene is listed for this step.

[C10-C20 isoprenoid biosynthesis, bacteria (module M00364, partly present)]
1) Dimethylallyl diphosphate + Isopentenyl diphosphate => Geranyl diphosphate. Dimethylallyl diphosphate + Isopentenyl diphosphate <=> Diphosphate + Geranyl diphosphate (R01658, EC 2.5.1.1). Catalysed by geranylgeranyl diphosphate synthase, type II: A0Z60_04720.
2) Geranyl diphosphate + Isopentenyl diphosphate => trans,trans-Farnesyl diphosphate. Geranyl diphosphate + Isopentenyl diphosphate <=> Diphosphate + trans,trans-Farnesyl diphosphate (R02003, EC 2.5.1.10). Catalysed by geranylgeranyl diphosphate synthase, type II: A0Z60_04720.
3) trans,trans-Farnesyl diphosphate + Isopentenyl diphosphate => Geranylgeranyl diphosphate. trans,trans-Farnesyl diphosphate + Isopentenyl diphosphate <=> Diphosphate + Geranylgeranyl diphosphate (R02061, EC 2.5.1.29). Catalysed by geranylgeranyl diphosphate synthase, type II: A0Z60_04720.

[Further reactions]
  trans-Anhydromevalonate 5-phosphate => Isopentenyl phosphate. trans-Anhydromevalonate 5-phosphate <=> Isopentenyl phosphate + CO2 (R12895, EC 4.1.1.126). Catalysed by flavin prenyltransferase: A0Z60_06435.
  1-Hydroxy-2-methyl-2-butenyl 4-diphosphate => Dimethylallyl diphosphate. Dimethylallyl diphosphate + 2 Oxidized ferredoxin + H2O <=> 1-Hydroxy-2-methyl-2-butenyl 4-diphosphate + 2 Reduced ferredoxin + 2 H+ (R08210, EC 1.17.7.4). Catalysed by 4-hydroxy-3-methylbut-2-en-1-yl diphosphate reductase: A0Z60_04925.
  trans,trans-Farnesyl diphosphate => di-trans,poly-cis-Undecaprenyl diphosphate. trans,trans-Farnesyl diphosphate + 8 Isopentenyl diphosphate <=> di-trans,poly-cis-Undecaprenyl diphosphate + 8 Diphosphate (R06447, EC 2.5.1.31). Catalysed by undecaprenyl diphosphate synthase: A0Z60_08215.
  trans,trans-Farnesyl diphosphate => all-trans-Octaprenyl diphosphate. trans,trans-Farnesyl diphosphate + 5 Isopentenyl diphosphate <=> all-trans-Octaprenyl diphosphate + 5 Diphosphate (R09248, EC 2.5.1.90). Catalysed by octaprenyl-diphosphate synthase: A0Z60_05555.

[Compounds on the reference map, across all species]
Pyruvate; Acetyl-CoA; D-Glyceraldehyde 3-phosphate; Isopentenyl diphosphate; Dimethylallyl diphosphate; Acetoacetyl-CoA; Geranyl diphosphate; Geranylgeranyl diphosphate; (S)-3-Hydroxy-3-methylglutaryl-CoA; (R)-Mevalonate; trans,trans-Farnesyl diphosphate; (R)-5-Phosphomevalonate; (2E,6E)-Farnesol; (R)-5-Diphosphomevalonate; all-trans-Hexaprenyl diphosphate; cis-1,4-Polyisoprene; 2-trans,6-trans-Farnesal; all-trans-Nonaprenyl diphosphate; all-trans-Octaprenyl diphosphate; all-trans-Heptaprenyl diphosphate; Protein C-terminal S-farnesyl-L-cysteine; di-trans,poly-cis-Undecaprenyl diphosphate; Protein C-terminal S-farnesyl-L-cysteine methyl ester; Phytyl diphosphate; ditrans,polycis-Polyprenyl diphosphate; Polyprenol; 2-C-Methyl-D-erythritol 4-phosphate; 4-(Cytidine 5'-diphospho)-2-C-methyl-D-erythritol; 2-Phospho-4-(cytidine 5'-diphospho)-2-C-methyl-D-erythritol; 1-Deoxy-D-xylulose 5-phosphate; 2-C-Methyl-D-erythritol 2,4-cyclodiphosphate; 1-Hydroxy-2-methyl-2-butenyl 4-diphosphate; Isoprene; 2-cis,6-trans-Farnesyl diphosphate; all-trans-Decaprenyl diphosphate; trans,octacis-Decaprenyl diphosphate; Farnesylcysteine; 2-cis,6-cis-Farnesyl diphosphate; tritrans,heptacis-Undecaprenyl diphosphate; trans,polycis-Polyprenyl diphosphate; S-Farnesyl protein; trans,trans-Farnesyl phosphate; Isopentenyl phosphate; (R)-Mevalonate 3-phosphate; (R)-Mevalonate 3,5-bisphosphate; trans-Anhydromevalonate 5-phosphate

[Related pathways]
  Glycolysis / Gluconeogenesis; Ubiquinone and other terpenoid-quinone biosynthesis; Cysteine and methionine metabolism
